Phosphatidylcholine biosynthesis in Trichoderma virens Gv29-8

Class: Phospholipid metabolism. Proteins placed by automatic annotation (unreviewed entries).

Member: phosphatidylethanolamine N-methyltransferase (EC 2.1.1.17). Genes: TRIVIDRAFT_71510 (G9MT01)
  a 1,2-diacyl-sn-glycero-3-phosphoethanolamine + S-adenosyl-L-methionine = a 1,2-diacyl-sn-glycero-3-phospho-N-methylethanolamine + S-adenosyl-L-homocysteine + H(+) [RHEA:11164]
Member: phosphatidyl-N-methylethanolamine N-methyltransferase (EC 2.1.1.71). Genes: TRIVIDRAFT_45525 (G9MPS8)
  a 1,2-diacyl-sn-glycero-3-phospho-N-methylethanolamine + S-adenosyl-L-methionine = a 1,2-diacyl-sn-glycero-3-phospho-N,N-dimethylethanolamine + S-adenosyl-L-homocysteine + H(+) [RHEA:32735]
  a 1,2-diacyl-sn-glycero-3-phospho-N,N-dimethylethanolamine + S-adenosyl-L-methionine = a 1,2-diacyl-sn-glycero-3-phosphocholine + S-adenosyl-L-homocysteine + H(+) [RHEA:32739]
